Glycosphingolipid biosynthesis - globo and isoglobo series - Lepeophtheirus salmonis (salmon louse)
KEGG pathway lsm00603
Organism: Lepeophtheirus salmonis (salmon louse) (Eukaryotes > Animals > other Arthropods > Crustaceans)
Projected from a reference pathway through KEGG orthologs, so not all of it need apply to this organism.
Class: Metabolism > Glycan biosynthesis and metabolism

Reactions
- Lactosylceramide => Globotriaosylceramide. UDP-D-galactose + Lactosylceramide <=> UDP + Globotriaosylceramide (R05960, EC 2.4.1.228). Catalysed by lactosylceramide 4-alpha-galactosyltransferase: 121116576, 121119628, 121126163, 121127713, 121127888, 121128732, 121129184, 121129702.
- Globoside => Globotriaosylceramide. H2O + Globoside <=> N-Acetyl-D-galactosamine + Globotriaosylceramide (R05963, EC 3.2.1.52). Catalysed by hexosaminidase: 121113680, 121115786, 121124347.
- Galactosylgloboside => Globo-H. GDP-L-fucose + Galactosylgloboside <=> GDP + Globo-H (R05968, EC 2.4.1.69). Catalysed by galactoside 2-L-fucosyltransferase 1/2: 121114872, 121115871, 121117554, 121124525.
- Forssman antigen => Globoside. H2O + Forssman antigen <=> N-Acetyl-D-galactosamine + Globoside (R05966, EC 3.2.1.49). Catalysed by alpha-N-acetylgalactosaminidase: 121117202, 121132043.
- Globoside => IV4-alpha-Gal-Gb4Cer. UDP-D-galactose + Globoside <=> UDP + IV4-alpha-Gal-Gb4Cer (R11376, EC 2.4.1.228). Catalysed by lactosylceramide 4-alpha-galactosyltransferase: 121116576, 121119628, 121126163, 121127713, 121127888, 121128732, 121129184, 121129702.
- NORint => NOR2 antigen. UDP-D-galactose + NORint <=> UDP + NOR2 antigen (R11377, EC 2.4.1.228). Catalysed by lactosylceramide 4-alpha-galactosyltransferase: 121116576, 121119628, 121126163, 121127713, 121127888, 121128732, 121129184, 121129702.
